Cell cycle organisation > germline development > embryogenesis > E3 ubiquitin protein ligase (RHF)
Populus trichocarpa, MapMan bin assignment (PLAZA 5.0)

Identifier: 13.7.4.4
Parent bin: Cell cycle organisation > germline development > embryogenesis

Genes assigned to this bin (5):
- LOC7459040 (E3 ubiquitin-protein ligase RHF1A)
- LOC7471500 (E3 ubiquitin-protein ligase RHF1A)
- LOC7479486 (E3 ubiquitin-protein ligase RHF2A)
- LOC7486664 (E3 ubiquitin-protein ligase RHF2A)
- LOC7488073 (E3 ubiquitin-protein ligase RHF2A)
